L-proline degradation into L-glutamate in Tenuifilum thalassicum

Class: Amino-acid degradation. Proteins placed by automatic annotation (unreviewed entries).

Sub-pathway: L-glutamate from L-proline
Step 1 of 2: proline dehydrogenase (EC 1.5.5.2). Genes: FHG85_03695 (A0A7D4BD52)
  L-proline + a quinone = (S)-1-pyrroline-5-carboxylate + a quinol + H(+) [RHEA:23784]
Step 2 of 2: L-glutamate gamma-semialdehyde dehydrogenase (EC 1.2.1.88). Genes: pruA (FHG85_09185, A0A7D3XLJ5)
  L-glutamate 5-semialdehyde + NAD(+) + H2O = L-glutamate + NADH + 2 H(+) [RHEA:30235]
